N(7)-methylguanine-tRNA biosynthesis in Lachnellula willkommii

Class: tRNA modification. Proteins placed by automatic annotation (unreviewed entries).

Member: tRNA (guanine(46)-N(7))-methyltransferase (EC 2.1.1.33). Genes: trm8 (LAWI1_G001436, A0A559MJY6)
  guanosine(46) in tRNA + S-adenosyl-L-methionine = N(7)-methylguanosine(46) in tRNA + S-adenosyl-L-homocysteine [RHEA:42708]
